L-rhamnose degradation in Indolivaga macrotermitis

Class: Carbohydrate degradation. Proteins placed by automatic annotation (unreviewed entries).

Sub-pathway: glycerone phosphate from L-rhamnose
Step 1 of 3: L-rhamnose isomerase (EC 5.3.1.14). Genes: rhaA (SAMN05444362_101379, A0A1M4TNQ5), rhaA (SAMN05444362_10221, A0A1M4VRW3)
  L-rhamnopyranose = L-rhamnulose [RHEA:23160]
